Subunit: RPL3
Organism: Homo sapiens

Predicted complexes listed under this subunit:
- STAU1, RPLP1, ZNF16, RPS12, RPL3, TUT7, WDR36, CHLSN, C8orf33, SDAD1 [hu.MAP3]
- ZNF16, RPL3, RPL15, RPL10A, URB2, TARBP2, ZBTB41, ZNF770, NOL8, XRN1, WDR36, WDR89, GRWD1, C8orf33, APOBEC3C, DDX52, RRP15 [hu.MAP3]